TRNA-queuosine biosynthesis in Mangrovimonas yunxiaonensis

Class: tRNA modification. Proteins placed by automatic annotation (unreviewed entries).

Member: tRNA-guanosine(34) preQ1 transglycosylase (EC 2.4.2.29). Genes: tgt (IA57_00745, A0A084TNB3)
  7-aminomethyl-7-carbaguanine + guanosine(34) in tRNA = 7-aminomethyl-7-carbaguanosine(34) in tRNA + guanine [RHEA:24104]
Member: S-adenosylmethionine:tRNA ribosyltransferase-isomerase (EC 2.4.99.17). Genes: queA (IA57_02500, A0A084TM28)
  7-aminomethyl-7-carbaguanosine(34) in tRNA + S-adenosyl-L-methionine = epoxyqueuosine(34) in tRNA + adenine + L-methionine + 2 H(+) [RHEA:32155]
Member: epoxyqueuosine reductase (EC 1.17.99.6). Genes: queG (IA57_03135, A0A084TME7)
  epoxyqueuosine(34) in tRNA + AH2 = queuosine(34) in tRNA + A + H2O [RHEA:32159]
